MapMan bin: Photosynthesis > photorespiration > hydroxypyruvate reductase activities > peroxisomal hydroxypyruvate reductase (HPR1)
Species: Glycine max
Database: MapMan bin assignment (MapMan store resource 533)
Identifier: 1.3.6.1
Parent bin: Photosynthesis > photorespiration > hydroxypyruvate reductase activities

Genes assigned to this bin (2):
- LOC547640 (putative NADH-dependent hydroxypyruvate reductase)
- P42-1 (conversion of hydroxypyruvate to glycerate)
